MapMan bin: Multi-process regulation > calcium-dependent signalling > CBL-CIPK calcium sensor and kinase complex > CBL-dependent protein kinase (CIPK)
Species: Digitaria exilis
Database: MapMan bin assignment (PLAZA 5.0)
Identifier: 27.7.6.2
Parent bin: Multi-process regulation > calcium-dependent signalling > CBL-CIPK calcium sensor and kinase complex

Genes assigned to this bin (35):
Dexi8A01G0000780 Dexi9B01G0036190 Dexi5A01G0027570 Dexi8B01G0001770 Dexi5B01G0013920 Dexi3A01G0001860 Dexi5A01G0027590 Dexi3B01G0010640 Dexi3B01G0001900 Dexi3B01G0036410 DexiUA01G0002340 Dexi5B01G0027780 Dexi2B01G0002830 Dexi5B01G0002530 Dexi3B01G0000820 Dexi2B01G0036170 Dexi1A01G0004870 Dexi9A01G0048470 Dexi2A01G0037180 Dexi2A01G0034530 Dexi5A01G0002470 Dexi5B01G0027800 Dexi8A01G0001940 Dexi9B01G0047890 Dexi2A01G0003060
Dexi2B01G0033220 Dexi5A01G0013800 Dexi2A01G0036870 Dexi3A01G0000720 Dexi5A01G0002450 Dexi9B01G0012570 Dexi3A01G0034660 Dexi5B01G0002510 Dexi8B01G0000690 Dexi9A01G0037390
